Organism: Rosa chinensis

Inferred computationally, by protein orthology, from the curated rice pathway; names of forms and residue numbers follow that pathway's proteins.

Steps in order:

Step 1. 2-dehydro-3-deoxyphosphoheptonate aldolase
Inputs: D-erythrose-4-phosphate + H2O + PEP
Outputs: 3-deoxy-D-arabino-heptulosonate-7-phosphate + Pi
Compartment: plastid stroma
Enzyme or catalyst: 3-deoxy-7-phosphoheptulonate synthase, 3-deoxy-7-phosphoheptulonate synthase activity (EC 2.5.1.54)
Where:
  PEP = phosphonatoenolpyruvate
  3-deoxy-D-arabino-heptulosonate-7-phosphate = 7-phospho-2-dehydro-3-deoxy-D-arabino-heptonic acid
  3-deoxy-7-phosphoheptulonate synthase = any of LOC112175156, LOC112178968, LOC112186759
Next: step 2

Step 2. 3-dehydroquinate synthase
Inputs: 3-deoxy-D-arabino-heptulosonate-7-phosphate
Outputs: 3DHQ + Pi
Compartment: plastid stroma
Enzyme or catalyst: Homologues of 3-dehydroquinate synthase (LOC_OS09G36800.1), 3-dehydroquinate synthase activity (EC 4.2.3.4)
Where:
  3DHQ = 3-dehydroquinate
  Homologues of 3-dehydroquinate synthase (LOC_OS09G36800.1) = any of RchiOBHm_Chr2g0099011, LOC112187197
Next: step 3

Step 3. 3-dehydroquinate dehydratase
Inputs: 3DHQ
Outputs: 3-dehydro-shikimate + H2O
Compartment: plastid stroma
Enzyme or catalyst: Homologues of bifunctional 3-dehydroquinate dehydratase/shikimate dehydrogenase,chloroplast precursor (LOC_OS01G27750.1), 3-dehydroquinate dehydratase activity (EC 4.2.1.10)
Where:
  3-dehydro-shikimate = 3-dehydroshikimic acid
  Homologues of bifunctional 3-dehydroquinate dehydratase/shikimate dehydrogenase,chloroplast precursor (LOC_OS01G27750.1) = any of LOC112191939, LOC112191938, LOC112186995, LOC112186992
Next: step 4

Step 4. Shikimate 5-dehydrogenase
Inputs: 3-dehydro-shikimate + NADPH
Outputs: SKM + NADP+
Compartment: plastid stroma
Enzyme or catalyst: Homologues of bifunctional 3-dehydroquinate dehydratase/shikimate dehydrogenase,chloroplast precursor (LOC_OS01G27750.1), shikimate 3-dehydrogenase (NADP+) activity (EC 1.1.1.25)
Where:
  SKM = shikimic acid
Next: step 5

Step 5. shikimate-kinase
Inputs: SKM + ATP
Outputs: SKMP + ADP
Compartment: plastid stroma
Enzyme or catalyst: Shikimate kinase, shikimate kinase activity (EC 2.7.1.71)
Where:
  SKMP = 3-phosphoshikimic acid
  Shikimate kinase = any of LOC112185839, LOC112178721, LOC112185845, LOC112179125
Next: step 6

Step 6. 3-phosphoshikimate 1-carboxyvinyltransferase
Inputs: SKMP + PEP
Outputs: 5-enolpyruvyl-shikimate-3-phosphate + Pi
Compartment: plastid stroma
Enzyme or catalyst: LOC112177165, 3-phosphoshikimate 1-carboxyvinyltransferase activity (EC 2.5.1.19)
Where:
  5-enolpyruvyl-shikimate-3-phosphate = 5-O-(1-carboxyvinyl)-3-phosphoshikimic acid
Next: step 7

Step 7. Chorismate synthase
Inputs: 5-enolpyruvyl-shikimate-3-phosphate + Pi
Outputs: CRSM
Compartment: plastid stroma
Enzyme or catalyst: Homologues of chorismate synthase 2 (LOC_OS03G14990.1), chorismate synthase activity (EC 4.2.3.5)
Where:
  CRSM = chorismic acid
  Homologues of chorismate synthase 2 (LOC_OS03G14990.1) = any of RchiOBHm_Chr4g0427911, LOC112182405

Genes (16): LOC112175156, LOC112177165, LOC112178721, LOC112178968, LOC112179125, LOC112182405, LOC112185839, LOC112185845, LOC112186759, LOC112186992, LOC112186995, LOC112187197, LOC112191938, LOC112191939, RchiOBHm_Chr2g0099011, RchiOBHm_Chr4g0427911

These steps make up the pathway: Chorismate biosynthesis
Plant Reactome R-RCH-1119430; GO: chorismate biosynthetic process (GO:0009423)

Parent pathway: Amino acid biosynthesis